UDP-N-acetyl-alpha-D-glucosamine biosynthesis in Nocardioides flavescens

Class: Nucleotide-sugar biosynthesis. Proteins placed by automatic annotation (unreviewed entries).

Sub-pathway: UDP-N-acetyl-alpha-D-glucosamine from N-acetyl-alpha-D-glucosamine 1-phosphate
Step 1 of 1: UDP-N-acetylglucosamine diphosphorylase (EC 2.7.7.23); glucosamine-1-phosphate N-acetyltransferase (EC 2.3.1.157). Genes: glmU (GRQ65_12220, A0A6L7ESM1)
  N-acetyl-alpha-D-glucosamine 1-phosphate + UTP + H(+) = UDP-N-acetyl-alpha-D-glucosamine + diphosphate [RHEA:13509]
  alpha-D-glucosamine 1-phosphate + acetyl-CoA = N-acetyl-alpha-D-glucosamine 1-phosphate + CoA + H(+) [RHEA:13725]
